Organism: Deinococcus yavapaiensis KR-236. Proteins placed by automatic annotation (unreviewed entries).

Sub-pathway: D-glycero-alpha-D-manno-heptose 7-phosphate and D-glycero-beta-D-manno-heptose 7-phosphate from sedoheptulose 7-phosphate
Step 1 of 1: D-sedoheptulose-7-phosphate isomerase (EC 5.3.1.28). Genes: gmhA (DES52_105252, A0A318S833)
  2 D-sedoheptulose 7-phosphate = D-glycero-alpha-D-manno-heptose 7-phosphate + D-glycero-beta-D-manno-heptose 7-phosphate [RHEA:27489]

Pathway: D-glycero-D-manno-heptose 7-phosphate biosynthesis (carbohydrate biosynthesis) in Deinococcus yavapaiensis KR-236.
